# Carbon fixation in photosynthetic organisms - Rhodoferax sediminis CHu59-6-5
KEGG pathway rhf00710
Organism: Rhodoferax sediminis CHu59-6-5 (Prokaryotes > Bacteria > Betaproteobacteria > Rhodoferax)
Derived from the reference map by orthology, which does not show that the pathway is active here.
Class: Metabolism > Energy metabolism

CAM (Crassulacean acid metabolism), dark (module M00168, complete in this genome)
Step 1: Phosphoenolpyruvate + CO2 => Oxaloacetate. Orthophosphate + Oxaloacetate <=> H2O + Phosphoenolpyruvate + CO2 (R00345, EC 4.1.1.31). Catalysed by phosphoenolpyruvate carboxylase: EUB48_17575.
Step 2: Oxaloacetate => (S)-Malate. (S)-Malate + NAD+ <=> Oxaloacetate + NADH + H+ (R00342, EC 1.1.1.37). Catalysed by malate dehydrogenase: EUB48_17290.

Reductive pentose phosphate cycle (Calvin cycle) (module M00165, partly present)
Step 1: CO2 + D-Ribulose 1,5-bisphosphate => 3-Phospho-D-glycerate. Reaction R00024. No gene is listed for this step.
Step 2: 3-Phospho-D-glycerate => 3-Phospho-D-glyceroyl phosphate. ATP + 3-Phospho-D-glycerate <=> ADP + 3-Phospho-D-glyceroyl phosphate (R01512, EC 2.7.2.3). Catalysed by phosphoglycerate kinase: EUB48_00835.
Step 3: 3-Phospho-D-glyceroyl phosphate => D-Glyceraldehyde 3-phosphate. D-Glyceraldehyde 3-phosphate + Orthophosphate + NAD+ <=> 3-Phospho-D-glyceroyl phosphate + NADH + H+ (R01061, EC 1.2.1.12). Catalysed by glyceraldehyde 3-phosphate dehydrogenase (phosphorylating): gap (EUB48_00370).
Step 4: D-Glyceraldehyde 3-phosphate <=> Glycerone phosphate (R01015, EC 5.3.1.1). Catalysed by triosephosphate isomerase (TIM): EUB48_14155.
Step 5: D-Glyceraldehyde 3-phosphate + Glycerone phosphate => D-Fructose 1,6-bisphosphate. D-Fructose 1,6-bisphosphate <=> Glycerone phosphate + D-Glyceraldehyde 3-phosphate (R01068, EC 4.1.2.13). Catalysed by fructose-bisphosphate aldolase, class II: EUB48_00845.
Step 6: D-Fructose 1,6-bisphosphate => D-Fructose 6-phosphate. D-Fructose 1,6-bisphosphate + H2O <=> D-Fructose 6-phosphate + Orthophosphate (R00762, EC 3.1.3.11). Catalysed by fructose-1,6-bisphosphatase I: EUB48_16900.
Step 7: D-Fructose 6-phosphate + D-Glyceraldehyde 3-phosphate <=> D-Erythrose 4-phosphate + D-Xylulose 5-phosphate (R01067, EC 2.2.1.1). Catalysed by transketolase: tkt (EUB48_00365), tkt (EUB48_05765).
Step 8: D-Erythrose 4-phosphate + Glycerone phosphate => Sedoheptulose 1,7-bisphosphate. Sedoheptulose 1,7-bisphosphate <=> Glycerone phosphate + D-Erythrose 4-phosphate (R01829, EC 4.1.2.13). Catalysed by fructose-bisphosphate aldolase, class II: EUB48_00845.
Step 9: From the product of step 7: D-Erythrose 4-phosphate + D-Fructose 6-phosphate => Sedoheptulose 7-phosphate + D-Glyceraldehyde 3-phosphate. Sedoheptulose 7-phosphate + D-Glyceraldehyde 3-phosphate <=> D-Erythrose 4-phosphate + D-Fructose 6-phosphate (R08575, EC 2.2.1.2). Catalysed by transaldolase: tal (EUB48_02920), tal (EUB48_05745).
Step 10: From the product of step 8: Sedoheptulose 1,7-bisphosphate => Sedoheptulose 7-phosphate. Reaction R01845. No gene is listed for this step.
Step 11: Sedoheptulose 7-phosphate + D-Glyceraldehyde 3-phosphate <=> D-Ribose 5-phosphate + D-Xylulose 5-phosphate (R01641, EC 2.2.1.1). Catalysed by transketolase: tkt.
Step 12: D-Ribose 5-phosphate <=> D-Ribulose 5-phosphate (R01056, EC 5.3.1.6). Catalysed by ribose 5-phosphate isomerase A: rpiA (EUB48_11675).
Step 13: From the product of step 11: D-Xylulose 5-phosphate => D-Ribulose 5-phosphate. D-Ribulose 5-phosphate <=> D-Xylulose 5-phosphate (R01529, EC 5.1.3.1). Catalysed by ribulose-phosphate 3-epimerase: EUB48_01375.
Step 14: D-Ribulose 5-phosphate => D-Ribulose 1,5-bisphosphate. Reaction R01523. No gene is listed for this step.

Further reactions
- (S)-Malate <=> Pyruvate + CO2. (S)-Malate + NADP+ <=> Pyruvate + CO2 + NADPH + H+ (R00216, EC 1.1.1.40). Catalysed by malate dehydrogenase (oxaloacetate-decarboxylating)(NADP+): EUB48_00200, EUB48_17230.

Modules complete in this genome
- CAM (Crassulacean acid metabolism), dark (M00168)
